One subsystem of Path2Models BMID000000141315, a genome-scale metabolic model of Trichomonas vaginalis G3: 9 reactions and 12 genes.
The model assigns no subsystems; reactions are grouped by the KEGG pathway of their KEGG reaction, so a group may be only a fragment of its pathway. Arrows are two-way because the pipeline did not curate directions.

reaction | equation | compartment | EC | gene rule | PMID
R05982_c | 4 H2O + MNXM6479 <-> 4 D-mannopyranose + MNXM9328 | intracellular | 3.2.1.113 | TVAG_307800 or TVAG_367080 or TVAG_440710 | -
alpha 1,2-mannosyloligosaccharide alpha-D-mannohydrolase | H2O + MNXM6479 <-> D-mannopyranose + MNXM7899 | intracellular | 3.2.1.113 | TVAG_307800 or TVAG_367080 or TVAG_440710 | -
R05976_c | Dolichyl diphosphate + MNXM9288 <-> Protein asparagine + MNXM9308 | intracellular | 2.4.99.18 | TVAG_077860 or TVAG_131010 or TVAG_230650 or TVAG_430200 or TVAG_380410 | -
UDP-N-acetyl-D-glucosamine:N-acetyl-D-glucosaminyl diphosphodolichol N-acetyl-D-glucosaminyltransferase | H(+) + UDP + N,N'-Diacetylchitobiosyldiphosphodolichol <-> UDP-N-acetyl-alpha-D-glucosamine(2-) + N-Acetyl-D-glucosaminyldiphosphodolichol | intracellular | 2.4.1.141 | TVAG_038800 | -
glycosyl transferase family 1 protein | GDP-alpha-D-mannose + MNXM9326 <-> GDP(2-) + (alpha-D-Mannosyl)4-beta-D-mannosyl-diacetylchitobiosyldiphosphodolichol | intracellular | 2.4.1.131 | TVAG_421560 | -
GDPmannose:glycolipid 1,3-alpha-D-mannosyltransferase | GDP(2-) + alpha-D-Mannosyl-beta-D-mannosyl-diacetylchitobiosyldiphosphodolichol <-> beta-D-Mannosyldiacetylchitobiosyldiphosphodolichol + GDP-alpha-D-mannose | intracellular | 2.4.1.132 | TVAG_372200 | -
GDPmannose:chitobiosyldiphosphodolichol beta-D-mannosyltransferase | GDP(2-) + beta-D-Mannosyldiacetylchitobiosyldiphosphodolichol <-> N,N'-Diacetylchitobiosyldiphosphodolichol + GDP-alpha-D-mannose | intracellular | 2.4.1.142 | TVAG_061110 | -
GDP-mannose:glycolipid 1,2-alpha-D-mannosyltransferase | GDP-alpha-D-mannose + MNXM9296 <-> GDP(2-) + MNXM9326 | intracellular | 2.4.1.131 | TVAG_421560 | -
GDP-D-mannose:D-Man-alpha-(1->3)-D-Man-beta-(1->4)-D-GlcNAc-beta-(1->4)-D-GlcNAc-diphosphodolichol alpha-6-mannosyltransferase | GDP(2-) + MNXM9296 <-> alpha-D-Mannosyl-beta-D-mannosyl-diacetylchitobiosyldiphosphodolichol + GDP-alpha-D-mannose | intracellular | 2.4.1.257 | TVAG_372200 | -

Subsystem: Various types of N-glycan biosynthesis